Exopolysaccharide biosynthesis - Oleiphilus messinensis
KEGG pathway ome00543
Organism: Oleiphilus messinensis (Prokaryotes > Bacteria > other Gammaproteobacteria > Oleiphilus)
Projected from a reference pathway through KEGG orthologs, so not all of it need apply to this organism.
Class: Metabolism > Glycan biosynthesis and metabolism

Genes
OLMES_5520: undecaprenyl-phosphate alpha-N-acetylglucosaminyl 1-phosphatetransferase [K02851; EC 2.7.8.33, 2.7.8.35]
OLMES_4478: glycosyl transferase Alg8 [K19290; EC 2.4.1.33]
OLMES_4479: type IV pilus assembly PilZ [K19291; EC 2.4.1.33]
OLMES_0913: acetyltransferase [K19294]
OLMES_4483: membrane bound O-acyl transferase, MBOAT family protein [K19294]
OLMES_4484: alginate biosynthesis protein AlgJ [K19295]
OLMES_4485: alginate O-acetyl transferase AlgF [K19296]
OLMES_4486: alginate biosynthesis protein AlgX [K19293]
OLMES_2480: serine O-acetyltransferase [K00640; EC 2.3.1.30]
